A KEGG organism pathway
Organism: Veillonella rodentium (Prokaryotes > Bacteria > other Bacillota > Veillonella)
Genes are placed on KEGG's reference pathway by orthology. The organism may not use every step.

[Reaction sequence 1 (genes listed for only part of it)]
Step 1: D-Ribulose 5-phosphate + Formaldehyde => D-arabino-Hex-3-ulose 6-phosphate. Reaction R05338. No gene is listed for this step.
Step 2: D-arabino-Hex-3-ulose 6-phosphate => D-Fructose 6-phosphate. Reaction R05339. No gene is listed for this step.
Step 3: D-Fructose 6-phosphate => D-Fructose 1,6-bisphosphate. ATP + D-Fructose 6-phosphate <=> ADP + D-Fructose 1,6-bisphosphate (R00756, EC 2.7.1.11). Catalysed by 6-phosphofructokinase 1: pfkA (44547418_01088).
Step 4: D-Fructose 1,6-bisphosphate <=> D-Glyceraldehyde 3-phosphate. D-Fructose 1,6-bisphosphate <=> Glycerone phosphate + D-Glyceraldehyde 3-phosphate (R01068, EC 4.1.2.13). Catalysed by fructose-bisphosphate aldolase, class II: fba (44547418_01220).

[Further reactions]
  Glycine => L-Serine. 5,10-Methylenetetrahydrofolate + Glycine + H2O <=> Tetrahydrofolate + L-Serine (R00945, EC 2.1.2.1). Catalysed by glycine hydroxymethyltransferase: glyA (44547418_01162).
  2-Phospho-D-glycerate <=> Phosphoenolpyruvate. 2-Phospho-D-glycerate <=> Phosphoenolpyruvate + H2O (R00658, EC 4.2.1.11). Catalysed by enolase 1/2/3: eno (44547418_01155).
  Acetate <=> Acetyl phosphate. ATP + Acetate <=> ADP + Acetyl phosphate (R00315, EC 2.7.2.1). Catalysed by acetate kinase: ackA (44547418_01313).
  Acetyl phosphate <=> Acetyl-CoA. Acetyl-CoA + Orthophosphate <=> CoA + Acetyl phosphate (R00230, EC 2.3.1.8). Catalysed by phosphate acetyltransferase: eutD (44547418_01814).
  D-Fructose 1,6-bisphosphate => D-Fructose 6-phosphate. D-Fructose 1,6-bisphosphate + H2O <=> D-Fructose 6-phosphate + Orthophosphate (R00762, EC 3.1.3.11). Catalysed by fructose-1,6-bisphosphatase II: glpX (44547418_00538).
  CO2 <=> CO. CO + H2O + 2 Oxidized ferredoxin <=> CO2 + 2 Reduced ferredoxin + 2 H+ (R07157, EC 1.2.7.4). Catalysed by anaerobic carbon-monoxide dehydrogenase catalytic subunit: cooS2 (44547418_00230).
  L-Serine => 5,10-Methylenetetrahydromethanopterin. L-Serine + 5,6,7,8-Tetrahydromethanopterin <=> 5,10-Methylenetetrahydromethanopterin + Glycine + H2O (R09099, EC 2.1.2.1). Catalysed by glycine hydroxymethyltransferase: glyA.
  2-Phospho-D-glycerate <=> 3-Phospho-D-glycerate (R01518, EC 5.4.2.12). Catalysed by 2,3-bisphosphoglycerate-independent phosphoglycerate mutase: gpmI (44547418_01156).
  Pyruvate => Phosphoenolpyruvate. ATP + Pyruvate + H2O <=> AMP + Phosphoenolpyruvate + Orthophosphate (R00199, EC 2.7.9.2). Catalysed by pyruvate, water dikinase: ppsA (44547418_01074).

[Compounds on the reference map, across all species]
CO2; Pyruvate; Acetyl-CoA; Acetate; Oxaloacetate; Glycine; Glyoxylate; Formate; L-Serine; Formaldehyde; Phosphoenolpyruvate; L-Tyrosine; D-Fructose 6-phosphate; Tetrahydrofolate; Glycerone phosphate; D-Glyceraldehyde 3-phosphate; Methanol; 5,10-Methylenetetrahydrofolate; (S)-Malate; Hydroxypyruvate; Glycerone; 3-Phospho-D-glycerate; D-Ribulose 5-phosphate; Methylamine; Acetyl phosphate; D-Xylulose 5-phosphate; CO; D-Glycerate; 2-Oxoadipate; D-Fructose 1,6-bisphosphate; Tyramine; Dimethylamine; Trimethylamine; Sulfoacetaldehyde; 2-Phospho-D-glycerate; Methanofuran; Coenzyme F420; Formylmethanofuran; O-Phospho-L-serine; S-Formylglutathione; N-Methyl-L-glutamate; Reduced coenzyme F420; Trimethylamine N-oxide; 5,6,7,8-Tetrahydromethanopterin; 5-Formyl-5,6,7,8-tetrahydromethanopterin; Methane; 3-Phosphonooxypyruvate; Coenzyme M; 2-(Methylthio)ethanesulfonate; 5,10-Methenyltetrahydromethanopterin; L-Malyl-CoA; 5,10-Methylenetetrahydromethanopterin; 5-Methyl-5,6,7,8-tetrahydromethanopterin; Coenzyme B; 5-Amino-6-(1-D-ribitylamino)uracil; Coenzyme M 7-mercaptoheptanoylthreonine-phosphate heterodisulfide; 3-Sulfopyruvate; D-arabino-Hex-3-ulose 6-phosphate; (2R)-O-Phospho-3-sulfolactate; (2R)-3-Sulfolactate; S-(Hydroxymethyl)glutathione; (R)-(Homo)2-citrate; 2-Oxopimelate; 2-Oxosuberate; 7-Oxoheptanoic acid; 7-Mercaptoheptanoic acid; 7-Mercaptoheptanoylthreonine; (-)-threo-Iso(homo)2-citrate; (R)-(Homo)3-citrate; (-)-threo-Iso(homo)3-citrate; 5-Methyl-H4SPT; Tetrahydrosarcinapterin; Coenzyme F420-3; Coenzyme F420-1; Coenzyme F420-0; 7,8-Didemethyl-8-hydroxy-5-deazariboflavin; (2S)-Lactyl-2-diphospho-5'-guanosine; (2S)-2-Phospholactate; cis-(Homo)2-aconitate; cis-(Homo)3-aconitate; gamma-Glutamyltyramine; (5-Formylfuran-3-yl)methyl phosphate; [5-(Aminomethyl)furan-3-yl]methyl phosphate; [5-(Aminomethyl)furan-3-yl]methyl diphosphate; (4-{4-[2-(gamma-L-Glutamylamino)ethyl]phenoxymethyl}furan-2-yl)methanamine; 5-Amino-5-(4-hydroxybenzyl)-6-(D-ribitylimino)-5,6-dihydrouracil; Dehydro coenzyme F420-0; Enolpyruvoyl-2-diphospho-5'-guanosine

The pathway described above: Methane metabolism - Veillonella rodentium
KEGG pathway vrm00680
Class: Metabolism > Energy metabolism

Methane is metabolized principally by methanotrophs and methanogens in the global carbon cycle. Methanotrophs consume methane as the only source of carbon, while methanogens produce methane as a metabolic byproduct. Methylotrophs, which are microorganisms that can obtain energy for growth by oxidizing one-carbon compounds, such as methanol and methane, are situated between methanotrophs and methanogens. Methanogens can obtain energy for growth by converting a limited number of substrates to methane under anaerobic conditions. Three types of methanogenic pathways are known: CO2 to methane, methanol to methane, and acetate to methane. Methanogens use 2-mercaptoethanesulfonate (CoM; coenzyme M) as the terminal methyl carrier in methanogenesis and have four enzymes for CoM biosynthesis. Coenzyme B-Coenzyme M heterodisulfide reductase (Hdr), requiring for the final reaction steps of methanogenic pathway, is divided into two types: cytoplasmic HdrABC in most methanogens and membrane-bound HdrED in Methanosarcina species. In methanotrophs and methyltrophs methane is oxidized to form formaldehyde, which is at the diverging point for further oxidation to CO2 for energy source and assimilation for biosynthesis. There are three pathways that convert formaldehyde to C2 or C3 compounds: serine pathway, ribulose monophosphate pathway, and xylulose monophosphate pathway. The first two pathways are found in prokaryotes and the third is found in yeast. As a special case of methylotrophs, various amines can be used as carbon sources in trimethylamine metabolism.

[Related pathways]
  Glycolysis / Gluconeogenesis; Pentose phosphate pathway; Glycine, serine and threonine metabolism; Lysine biosynthesis; Glyoxylate and dicarboxylate metabolism; Other carbon fixation pathways; Riboflavin metabolism; Folate biosynthesis; Nitrogen metabolism; Sulfur metabolism
